Prephenate biosynthesis in Hyphopichia burtonii NRRL Y-1933

Class: Metabolic intermediate biosynthesis. Proteins placed by automatic annotation (unreviewed entries).

Sub-pathway: prephenate from chorismate
Step 1 of 1: chorismate mutase (EC 5.4.99.5). Genes: HYPBUDRAFT_106263 (A0A1E4RNS1)
  chorismate = prephenate [RHEA:13897]
